MapMan bin: Vesicle trafficking > post-Golgi trafficking > clathrin coated vesicle (CCV) machinery > CCV accessory factor activities > clathrin uncoating protein (AUL)
Species: Triticum aestivum
Database: MapMan bin assignment (PLAZA 5.0)
Identifier: 22.3.1.8.4
Parent bin: Vesicle trafficking > post-Golgi trafficking > clathrin coated vesicle (CCV) machinery > CCV accessory factor activities

Genes assigned to this bin (15):
LOC123061556, LOC123069657, LOC123070189, LOC123078632, LOC123084941, LOC123086208, LOC123091598, LOC123093112, LOC123096853, LOC123098386, LOC123102613, LOC123110797, LOC123119795, LOC123148215, LOC123183252
